A KEGG organism pathway
Organism: Panthera pardus (leopard) (Eukaryotes > Animals > Mammals > Carnivora)
The steps and any description are KEGG's general ones. This genome's genes are matched to them by orthology.

Interactions and regulation (reference wiring, genes placed by orthology):
  KRAS activates PIK3CB group (PIK3CB, PIK3CD, PIK3CA, PIK3R2, PIK3R3, PIK3R1), BRAF/RAF1/ARAF and RALGDS.
  BRAF/RAF1/ARAF activates MAP2K1 by phosphorylation.
  MAP2K1 activates MAPK1/MAPK3 and MAPK8/MAPK10/MAPK9 by phosphorylation.
  RALGDS activates RALA/RALB.
  RALA/RALB activates RALBP1 and PLD2/PLD1.
  PLD2/PLD1 activates Phosphatidate.
  RALBP1 inhibits RAC1 group (RAC1, CDC42, RAC2, RAC3).
  Phosphatidylinositol-3,4,5-trisphosphate activates PIK3CB group, ARHGEF6 and AKT3/AKT2/AKT1.
  ARHGEF6 activates RAC1/RAC2/RAC3.
  RAC1/RAC2/RAC3 activates NFKB1/RELA.
  AKT3/AKT2/AKT1 activates CHUK group (CHUK, IKBKB, IKBKG, 109261721 [IKBKG]) by phosphorylation.
  AKT3/AKT2/AKT1 inhibits BAD and CASP9 by phosphorylation.
  BAD inhibits BCL2L1.
  CHUK group activates NFKB1/RELA.
  TGFA activates EGFR.
  EGFR binds ERBB2.
  EGF activates EGFR.
  The complex of ERBB2 + EGFR activates JAK1.
  The complex of ERBB2 + EGFR acts indirectly on PIK3CB group.
  PIK3CB group activates Phosphatidylinositol-3,4,5-trisphosphate.
  AKT3/AKT2/AKT1 activates BCL2L1.
  AKT3/AKT2/AKT1 acts indirectly on NFKB1/RELA.
  AKT3/AKT2/AKT1 activates MTOR by phosphorylation.
  MTOR activates RPS6KB2/RPS6KB1.
  NFKB1/RELA induces expression of VEGFA.
  JAK1 activates STAT3 and STAT1 by phosphorylation.
  STAT1 induces expression of VEGFA.
  STAT3 induces expression of VEGFA.
  109255826 [CDKN2A]/109255843 [CDKN2A] dissociates from CDK4/CDK6 (missing interaction).
  CDK4/CDK6 binds CCND1.
  TP53 has lost its interaction with CDKN1A, GADD45B/GADD45A/GADD45G, BAX/109253093 [BAX]/109253096 [BAX], BAK1, DDB2 and POLK.
  The complex of CDK4/CDK6 + CCND1 phosphorylates RB1.
  RB1 dissociates from E2F1/E2F2/E2F3.
  TGFB1 group (TGFB1, TGFB2, TGFB3, 109257972 [TGFB1]) activates the complex of TGFBR1 + TGFBR2.
  The complex of TGFBR1 + TGFBR2 activates SMAD2/SMAD3 by phosphorylation.
  SMAD2/SMAD3 binds SMAD4.
  TGFBR1 binds TGFBR2.
  BRCA2 binds RAD51.

Genes:
  PIK3CB (109259912): phosphatidylinositol 4,5-bisphosphate 3-kinase catalytic subunit beta isoform [K00922; EC 2.7.1.153]
  PIK3CD (109274075): phosphatidylinositol 4,5-bisphosphate 3-kinase catalytic subunit delta isoform isoform X1 [K00922; EC 2.7.1.153]
  PIK3CA (109275159): phosphatidylinositol 4,5-bisphosphate 3-kinase catalytic subunit alpha isoform [K00922; EC 2.7.1.153]
  PLD2 (109246097): phospholipase D2 [K01115; EC 3.1.4.4]
  PLD1 (109275130): phospholipase D1 isoform X1 [K01115; EC 3.1.4.4]
  CDK4 (109270390): cyclin-dependent kinase 4 isoform X1 [K02089; EC 2.7.11.22]
  CDK6 (109263689): cyclin-dependent kinase 6 [K02091; EC 2.7.11.22]
  BAD (109246663): bcl2-associated agonist of cell death [K02158]
  BAX (109253092): apoptosis regulator BAX [K02159]
  109253093: apoptosis regulator BAX [K02159]
  109253096: apoptosis regulator BAX [K02159]
  NFKB1 (109247385): nuclear factor NF-kappa-B p105 subunit isoform X1 [K02580]
  PIK3R2 (109247606): phosphatidylinositol 3-kinase regulatory subunit beta [K02649]
  PIK3R3 (109266953): phosphatidylinositol 3-kinase regulatory subunit gamma [K02649]
  PIK3R1 (109275060): phosphatidylinositol 3-kinase regulatory subunit alpha isoform X1 [K02649]
  POLK (109274988): DNA polymerase kappa isoform X1 [K03511; EC 2.7.7.7]
  EGF (109248153): pro-epidermal growth factor isoform X1 [K04357]
  EGFR (109267979): epidermal growth factor receptor isoform X1 [K04361; EC 2.7.10.1]
  BRAF (109269114): serine/threonine-protein kinase B-raf isoform X1 [K04365; EC 2.7.11.1]
  RAF1 (109257492): RAF proto-oncogene serine/threonine-protein kinase isoform X1 [K04366; EC 2.7.11.1]
  MAP2K1 (109262816): dual specificity mitogen-activated protein kinase kinase 1 isoform X1 [K04368; EC 2.7.12.2]
  MAPK1 (109259699): mitogen-activated protein kinase 1 [K04371; EC 2.7.11.24]
  MAPK3 (109261343): mitogen-activated protein kinase 3 [K04371; EC 2.7.11.24]
  TGFBR2 (109251365): TGF-beta receptor type-2 [K04388; EC 2.7.11.30]
  RAC1 (109251192): ras-related C3 botulinum toxin substrate 1 isoform X1 [K04392]
  CDC42 (109274276): cell division control protein 42 homolog [K04393]
  CASP9 (109274153): caspase-9 isoform X1 [K04399; EC 3.4.22.62]
  GADD45B (109257746): growth arrest and DNA damage-inducible protein GADD45 beta [K04402]
  GADD45A (109266705): growth arrest and DNA damage-inducible protein GADD45 alpha [K04402]
  GADD45G (109275530): growth arrest and DNA damage-inducible protein GADD45 gamma [K04402]
  MAPK8 (109264550): mitogen-activated protein kinase 8 isoform X1 [K04440; EC 2.7.11.24]
  MAPK10 (109276314): mitogen-activated protein kinase 10 isoform X1 [K04440; EC 2.7.11.24]
  MAPK9 (109278973): mitogen-activated protein kinase 9 isoform X1 [K04440; EC 2.7.11.24]
  TP53 (109245932): cellular tumor antigen p53 [K04451]
  AKT3 (109251379): RAC-gamma serine/threonine-protein kinase isoform X1 [K04456; EC 2.7.11.1]
  AKT2 (109256570): RAC-beta serine/threonine-protein kinase [K04456; EC 2.7.11.1]
  AKT1 (109257810): RAC-alpha serine/threonine-protein kinase isoform X1 [K04456; EC 2.7.11.1]
  CHUK (109272766): inhibitor of nuclear factor kappa-B kinase subunit alpha isoform X1 [K04467; EC 2.7.11.10]
  RAD51 (109263150): DNA repair protein RAD51 homolog 1 [K04482]
  SMAD2 (109275745): mothers against decapentaplegic homolog 2 isoform X1 [K04500]
  SMAD4 (109275709): mothers against decapentaplegic homolog 4 isoform X1 [K04501]
  CCND1 (109246902): G1/S-specific cyclin-D1 [K04503]
  BCL2L1 (109272592): bcl-2-like protein 1 [K04570]
  TGFBR1 (109270084): TGF-beta receptor type-1 isoform X1 [K04674; EC 2.7.11.30]
  RPS6KB2 (109246850): ribosomal protein S6 kinase beta-2 isoform X1 [K04688; EC 2.7.11.1]
  RPS6KB1 (109256121): ribosomal protein S6 kinase beta-1 isoform X1 [K04688; EC 2.7.11.1]
  STAT3 (109258518): signal transducer and activator of transcription 3 isoform X1 [K04692]
  RELA (109246747): transcription factor p65 isoform X1 [K04735]
  ERBB2 (109247423): receptor tyrosine-protein kinase erbB-2 isoform X1 [K05083; EC 2.7.10.1]
  VEGFA (109271390): vascular endothelial growth factor A [K05448]
  ARHGEF6 (109250462): rho guanine nucleotide exchange factor 6 isoform X1 [K05729]
  RB1 (109265951): retinoblastoma-associated protein isoform X1 [K06618]
  E2F3 (109252691): transcription factor E2F3 isoform X1 [K06620]
  109255826: cyclin-dependent kinase inhibitor 2A [K06621]
  109255843: cyclin-dependent kinase inhibitor 2A [K06621]
  CDKN1A (109271531): cyclin-dependent kinase inhibitor 1 [K06625]
  MTOR (109274103): serine/threonine-protein kinase mTOR [K07203; EC 2.7.11.1]
  IKBKB (109262264): inhibitor of nuclear factor kappa-B kinase subunit beta isoform X1 [K07209; EC 2.7.11.10]
  IKBKG (109261148): NF-kappa-B essential modulator [K07210]
  109261721: NF-kappa-B essential modulator-like [K07210]
  KRAS (109268745): GTPase KRas isoform X1 [K07827]
  RALA (109268019): ras-related protein Ral-A [K07834]
  RALB (109278771): ras-related protein Ral-B [K07835]
  RAC2 (109265228): ras-related C3 botulinum toxin substrate 2 [K07860]
  RAC3 (109277132): ras-related C3 botulinum toxin substrate 3 [K07861]
  RALGDS (109249977): ral guanine nucleotide dissociation stimulator isoform X1 [K08732]
  RALBP1 (109248638): ralA-binding protein 1 [K08773]
  TGFA (109262472): protransforming growth factor alpha isoform X1 [K08774]
  BRCA2 (109266065): breast cancer type 2 susceptibility protein isoform X1 [K08775]
  ARAF (109248156): serine/threonine-protein kinase A-Raf [K08845; EC 2.7.11.1]
  E2F2 (109274297): transcription factor E2F2 [K09389]
  DDB2 (109245111): DNA damage-binding protein 2 isoform X1 [K10140]
  JAK1 (109266731): tyrosine-protein kinase JAK1 [K11217; EC 2.7.10.2]
  STAT1 (109274693): signal transducer and activator of transcription 1-alpha/beta [K11220]
  109257972: transforming growth factor beta-1-like isoform X1 [K13375]
  TGFB1 (109258015): transforming growth factor beta-1 isoform X1 [K13375]
  TGFB2 (109276581): transforming growth factor beta-2 isoform X1 [K13376]
  TGFB3 (109253865): transforming growth factor beta-3 isoform X1 [K13377]
  BAK1 (109271451): bcl-2 homologous antagonist/killer [K14021]
  E2F1 (109272548): transcription factor E2F1 isoform X1 [K17454]
  SMAD3 (109262802): mothers against decapentaplegic homolog 3 isoform X1 [K23605]

Name of this pathway: Pancreatic cancer - Panthera pardus (leopard)
KEGG pathway ppad05212
Class: Human Diseases > Cancer: specific types
